AGORA2 Lactobacillus agilis UMNLA4: Aminosugar metabolism
Organism: Lactobacillus agilis UMNLA4
12 reactions and 14 genes.
Reactions are grouped by the subsystem they have in other AGORA2 strains.

1. Hexosaminidase, EC 3.2.1.52
   N,N-diacetylchitobiose + H2O ⇌ 2 N-acetyl-D-glucosamine  (cytoplasm)
   Genes: AYP72_RS07700

2. N-acetylmannosamine 6-phosphate epimerase, EC 5.1.3.9
   N-acetyl-D-mannosamine 6-phosphate(2-) ⇌ N-acetyl-D-glucosamine 6-phosphate(2-)  (cytoplasm)
   Genes: AYP72_RS03380

3. N-Acetylglucosamine-6-Phosphate Deacetylase, EC 3.5.1.25
   N-acetyl-D-glucosamine 6-phosphate(2-) + H2O → Acetate + D-Glucosamine 6-phosphate  (cytoplasm)
   Genes: AYP72_RS08510

4. Glucosamine-6-Phosphate Deaminase, EC 3.5.99.6
   D-Glucosamine 6-phosphate + H2O → D-Fructose 6-phosphate + Ammonium  (cytoplasm)
   Genes: AYP72_RS04820

5. Glutamine-Fructose-6-Phosphate Transaminase, EC 2.6.1.16
   D-Fructose 6-phosphate + L-glutamine → D-Glucosamine 6-phosphate + L-glutamate  (cytoplasm)
   Genes: AYP72_RS10800

6. UDP-N-Acetylglucosamine Diphosphorylase, EC 2.7.7.23
   N-Acetyl-D-glucosamine 1-phosphate + H+ + UTP → Diphosphate + UDP-N-acetyl-alpha-D-glucosamine(2-)  (cytoplasm)
   Genes: AYP72_RS04785 and AYP72_RS04785

7. UDP-N-acetylglucosamine 2-epimerase, EC 5.1.3.14
   UDP-N-acetyl-alpha-D-glucosamine(2-) ⇌ UDP-N-acetyl-D-mannosamine  (cytoplasm)
   Genes: AYP72_RS02885

8. beta-1,4-N-acetylmannosaminyltransferase, EC 2.4.1.187
   UDP-N-acetyl-D-mannosamine + Undecaprenyl diphospho N-acetyl-glucosamine ⇌ N-Acetyl-beta-D-mannosaminyl-1,4-N-acetyl-D- glucosaminyldiphosphoundecaprenol + H+ + UDP  (cytoplasm)
   Genes: AYP72_RS08520

9. UDP-N-acetyl-D-glucosamine 2-epimerase (Hydrolysis), EC 3.2.1.183, 5.1.3.14, 5.1.3.7
   H2O + UDP-N-acetyl-alpha-D-glucosamine(2-) ⇌ N-acetyl-D-mannosamine + H+ + UDP  (cytoplasm)
   Genes: AYP72_RS02885

10. UDP-N-Acetylglucosamine 4-Epimerase, EC 5.1.3.7
   UDP-N-acetyl-alpha-D-glucosamine(2-) ⇌ UDP-N-acetyl-D-galactosamine(2-)  (cytoplasm)
   Genes: AYP72_RS04705 or AYP72_RS07590

11. UDP-N-acetylglucosamine 1-carboxyvinyltransferase (EC 2.5.1.7)
   Phosphoenolpyruvate + UDP-N-acetyl-alpha-D-glucosamine(2-) ⇌ phosphate + UDP-N-acetyl-3-O-(1-carboxyvinyl)-D-glucosamine  (cytoplasm)
   Genes: AYP72_RS00280 or AYP72_RS02780

12. UDPgalactopyranose mutase, EC 5.4.99.9
   UDP-D-galactose(2-) → UDP-D-galacto-1,4-furanose  (cytoplasm)
   Genes: AYP72_RS07710 or AYP72_RS08705

Genes: AYP72_RS08510, AYP72_RS07700, AYP72_RS03380, AYP72_RS04820, AYP72_RS10800, AYP72_RS08520, AYP72_RS02885, AYP72_RS04705, AYP72_RS07590, AYP72_RS00280, AYP72_RS02780, AYP72_RS04785, AYP72_RS07710, AYP72_RS08705